Protoheme biosynthesis in Pontibacillus halophilus JSM 076056 = DSM 19796

Class: Porphyrin-containing compound metabolism. Proteins placed by automatic annotation (unreviewed entries).

Member: coproporphyrinogen III oxidase (coproporphyrin-forming) (EC 1.3.3.15). Genes: N781_14965 (A0A0A5GKW9)
  coproporphyrinogen III + 3 O2 = coproporphyrin III + 3 H2O2 [RHEA:43436]
Member: coproporphyrin ferrochelatase (EC 4.99.1.9). Genes: cpfC (N781_14960, A0A0A5GN15), cpfC (N781_02040, A0A0A5GPT7)
  Fe-coproporphyrin III + 2 H(+) = coproporphyrin III + Fe(2+) [RHEA:49572]
